Pathway: D-Amino acid metabolism - Candidatus Methanosuratincola verstraetei
KEGG pathway mvj00470
Organism: Candidatus Methanosuratincola verstraetei (Prokaryotes > Archaea > Thermoproteota > Methanosuratincola)
Derived from the reference map by orthology, which does not show that the pathway is active here.
Only part of this genome's gene assignments is listed here.
Class: Metabolism > Metabolism of other amino acids

Reactions:
D-Glutamine => D-Glutamate. D-Glutamine + H2O <=> D-Glutamate + Ammonia (R01579, EC 3.5.1.2). Catalysed by phosphoribosylformylglycinamidine synthase subunit PurQ / glutaminase: purQ (ACO0C9_00970).
